EMBL GEMs Methylogaea oryzae JCM 16910, a genome-scale metabolic model of Methylogaea oryzae JCM 16910: subsystems with one or two reactions
The model file names no subsystems; reactions are grouped by the subsystem or pathway that their identifiers have in BiGG, VMH, KEGG or MetaCyc, so a group may be only a fragment of its pathway.

Lipids
1. Acetyl CoA C acyltransferase  decanoyl CoA, EC 2.3.1.16
   Acetyl-CoA + Decanoyl CoA <=> 3-Oxododecanoyl-CoA + CoA  (cytosol)
2. Acyl CoA dehydrogenase  decanoyl CoA, EC 1.1.1, 1.3.99.3
   NAD+ + Decanoyl CoA <=> Trans-Dec-2-enoyl-CoA + H+ + NADH  (cytosol)

Aminosugars metabolism
1. Phosphoacetylglucosamine mutase, EC 5.4.2.3
   N-Acetyl-D-glucosamine 6-phosphate <=> N-Acetyl-D-glucosamine 1-phosphate  (cytosol)

Carbohydrate Metabolism
1. Acetolactate decarboxylase, EC 4.1.1.5
   (S)-2-Acetolactate + H+ => CO2 + R Acetoin  (cytosol)
   Genes: WP_054774465.1

Purine synthesis
1. Adenosine kinase
   Adenosine + GTP => AMP + GDP + H+  (cytosol)
   Genes: WP_054774035.1
2. Adenosine kinase
   Adenosine + DGTP => AMP + DGDP + H+  (cytosol)
   Genes: WP_054774035.1

Thiamine metabolism
1. 4 amino 5 hydroxymethyl 2 methylpyrimidine synthetase
   5-amino-1-(5-phospho-D-ribosyl)imidazole + 2 H+ => 4-Amino-5-hydroxymethyl-2-methylpyrimidine + Glycolaldehyde + Phosphate  (cytosol)
2. Thiaminase, EC 3.5.99.2
   H2O + Thiamin => 4-Amino-5-hydroxymethyl-2-methylpyrimidine + 4-Methyl-5-(2-hydroxyethyl)-thiazole + H+  (cytosol)

IMP Biosynthesis
1. Phosphoribosylaminoimidazole carboxylase, EC 4.1.1.21
   5-amino-1-(5-phospho-D-ribosyl)imidazole + CO2 <=> 5-amino-1-(5-phospho-D-ribosyl)imidazole-4-carboxylate + H+  (cytosol)

Stickland Reaction
1. D-alanine transaminase, EC 2.6.1.21
   2-Oxoglutarate + D-Alanine <=> D-Glutamate + Pyruvate  (cytosol)
   Genes: WP_054773572.1

1 2 Propanediol Catabolism
1. Alcohol dehydrogenase Propanal, EC 1.1.1.202
   H+ + NADH + Propanal <=> NAD+ + 1-Propanol  (cytosol)
   Genes: WP_054772492.1

Sulfur metabolism
1. Adenosine 5'-phosphosulfate reductase;, EC 1.8.4.10
   Adenosine 5'-phosphosulfate + Reduced thioredoxin => AMP + 2 H+ + Sulfite + Oxidized thioredoxin  (cytosol)
   Genes: WP_054775016.1
2. Thiosulfate Reductase, EC 2.8.1.3
   2 Reduced glutathione + Thiosulfate <=> Oxidized glutathione + Hydrogen sulfide + Sulfite  (cytosol)

Aromatic Compound degradation
1. Benzoate CoA ligase, EC 6.2.1.25
   ATP + CoA + 4 H+ + Benzoate => AMP + Diphosphate + Benzoyl-CoA  (cytosol)
2. Benzoylsuccinyl-CoA thiolase
   CoA + 4 H+ + O-Succinylbenzoyl-CoA <=> Succinyl-CoA + Benzoyl-CoA  (cytosol)

Transport, ABC system
1. Choline sulfate ABC transporter
   ATP [cytosol] + H2O [cytosol] + Choline sulfate [periplasm] => ADP [cytosol] + H+ [cytosol] + Phosphate [cytosol] + Choline sulfate [cytosol]

Alternate Carbon and Nitrogen source, Amines and Polyamines Metabolism
1. CHOLINE-SULFATASE-RXN, EC 3.1.6.6
   H2O + Choline sulfate => Choline + H+ + Sulfate  (cytosol)
   Genes: WP_082411557.1

Nucleotides
1. Adenylate kinase
   CMP + CTP <=> 2 CDP  (cytosol)
2. Sulfate adenylyltransferase, EC 2.7.7.4
   ATP + H+ + Sulfate => Adenosine 5'-phosphosulfate + Diphosphate  (cytosol)
   Genes: WP_054773294.1 and WP_054773301.1

Pyrimidine metabolism
1. DCMP deaminase, EC 3.5.4.12
   DCMP + H+ + H2O <=> DUMP + Ammonium  (cytosol)
   Genes: WP_082411533.1
2. DCTP deaminase, EC 3.5.4.13
   CTP + H+ + H2O => Ammonium + UTP  (cytosol)
   Genes: WP_054773650.1

Folate biosynthesis
1. Dihydroneopterin aldolase
   Dihydroneopterin => Glycolaldehyde + 2 Amino 4 hydroxy 6 hydroxymethyl 7 8 dihydropteridine  (cytosol)
   Genes: WP_054774280.1
2. Dihydropteroate synthase
   4-Aminobenzoate + 2 Amino 4 hydroxy 6 hydroxymethyl 7 8 dihydropteridine => Dihydropteroate + H2O  (cytosol)
   Genes: WP_082411577.1

Fatty Acid Degradation
1. Fatty acid  CoA ligase  tetradecanoate
   ATP + CoA + Tetradecanoate (n-C14:0) => AMP + Diphosphate + Tetradecanoyl-CoA (n-C14:0CoA)  (cytosol)
   Genes: WP_082411720.1

Fatty acid synthesis
1. Fatty acid biosynthesis (n-C20:0)
   3 H+ + Malonyl-[acyl-carrier protein] + 2 NADPH + Octadecanoyl-ACP (n-C18:0ACP) => Acyl carrier protein + CO2 + H2O + 2 NADP+ + Eicosanoyl-ACP (n-C20:0)  (cytosol)

Methane metabolism
1. Formate dehydrogenase, EC 1.2.1.2
   Formate + NAD+ => CO2 + NADH  (cytosol)
   Genes: WP_054773418.1 and WP_054773419.1 and WP_082411477.1

Glucan Metabolism
1. Glucan hydrolysis by beta-1,4- and beta-1,3 glucosidase
   5 H2O + Beta-1,3/1,4-glucan (Barley, n=6, Glc beta1->3,4 Glc) => 6 D-Glucose  (cytosol)

Putative Transporters
1. 4-aminobutyrate/glutamate antiport
   4-Aminobutanoate [cytosol] + L-Glutamate [extracellular space] <=> L-Glutamate [cytosol] + 4-Aminobutanoate [extracellular space]

Glutamate metabolism
1. Glutamate Decarboxylase, EC 4.1.1.15
   L-Glutamate + H+ => 4-Aminobutanoate + CO2  (cytosol)
   Genes: WP_054774353.1

Carbohydrates and related molecules
1. Glyoxalate carboligase, EC 4.1.1.47
   2 Glyoxylate + H+ => CO2 + 2 Hydroxy 3 oxopropanoate  (cytosol)
2. 2 hydroxy 3 oxopropionate reductase  NAD, EC 1.1.1, 1.1.1.60
   (R)-Glycerate + NAD+ <=> H+ + NADH + 2 Hydroxy 3 oxopropanoate  (cytosol)
   Genes: WP_082411307.1

Glyoxylate Metabolism
1. Glycolate dehydrogenase (NAD), EC 1.1.1.79
   Glyoxylate + H+ + NADH => Glycolate + NAD+  (cytosol)
   Genes: WP_054774352.1

Butanoate metabolism
1. HCO3 equilibration reaction, EC 4.2.1.1
   CO2 + H2O <=> H+ + Bicarbonate  (cytosol)
   Genes: WP_054772830.1 or WP_054774413.1 or WP_054774466.1 or WP_054774694.1 or WP_054775006.1 (can also be spontaneous)

Nicotinic acid pathway
1. MALMDA, EC 3.5.1.107
   H2O + Maleamate => H+ + Maleate + Ammonia  (cytosol)

Polyprenyl Metabolism
1. 2C-methyl-D-erythritol 2,4 cyclodiphosphate dehydratase
   2-C-methyl-D-erythritol 2,4-cyclodiphosphate + H+ => 1-hydroxy-2-methyl-2-(E)-butenyl 4-diphosphate + H2O  (cytosol)

Photosynthesis
1. Mehler reaction, EC 1.6.3.2
   H+ + NADPH + 0.5 O2 => H2O + NADP+  (cytosol)
   Genes: WP_054773345.1

Energy Metabolism
1. NADH dehydrogenase
   3 H+ [cytosol] + NADH [cytosol] + Ubiquinone [cytosol] => NAD+ [cytosol] + 2 H+ [extracellular space] + Ubiquinol [cytosol]
   Genes: WP_054774617.1

Other
1. Ammomnium proton dissociation
   H+ + Ammonia <=> Ammonium  (cytosol)
   Genes: none (spontaneous)

Other Amino Acid Metabolism
1. NH4OH dissociation
   H+ + Ammonium hydroxide <=> H2O + Ammonium  (cytosol)

Biomass and maintenance functions
1. Nucleoside-triphosphatase (ATP), EC 3.6.4.9
   ATP + H2O => ADP + H+ + Phosphate  (cytosol)
   Genes: WP_082411700.1
2. ATP maintenance requirement, EC 3.6.1.15, 3.6.1.3, 3.6.1.5
   ATP + H2O => ADP + H+ + Phosphate  (cytosol)
   Genes: none (spontaneous)

Photorespiration/Glyoxylate Degredation
1. Oxalate decarboxylase, EC 4.1.1.2
   H+ + Oxalate => CO2 + Formate  (cytosol)
   Genes: WP_054774255.1

Gluconeogenesis
1. Pyruvate dehydrogenase (lipoamide), EC 1.2.4.1
   H+ + Pyruvate + Lipoamide => CO2 + S-Acetyldihydrolipoamide  (cytosol)
   Genes: WP_054774899.1 or WP_054775080.1
2. Pyruvate dehydrogenase (dihydrolipoamide) reversible, EC 2.3.1.12
   CoA + S-Acetyldihydrolipoamide <=> Acetyl-CoA + Dihydrolipoamide  (cytosol)

TCA cycle
1. Pyruvate dehydrogenase (dihydrolipoamide dehydrogenase) reversible, EC 1.8.1.4
   NAD+ + Dihydrolipoamide => H+ + NADH + Lipoamide  (cytosol)

Propanoate metabolism
1. Propionyl-CoA carboxylase, EC 6.4.1.3
   ATP + Bicarbonate + Propanoyl-CoA => ADP + H+ + (S)-Methylmalonyl-CoA + Phosphate  (cytosol)

Respiration
1. Polyphosphate kinase
   ATP + Diphosphate => ADP + Inorganic triphosphate  (cytosol)
   Genes: WP_054773121.1
2. Polyphosphate kinase
   ATP + Phosphate => ADP + Diphosphate  (cytosol)
   Genes: WP_054773121.1

Calvin cycle/Pentose phosphate pathway
1. Phosphoribulokinase, EC 2.7.1.19
   ATP + D-Ribulose 5-phosphate => ADP + H+ + D-Ribulose 1,5-bisphosphate  (cytosol)
   Genes: WP_054774022.1

Vitamin B6 metabolism
1. Pyridoxine oxidase, EC 1.4.3.5
   O2 + Pyridoxine => Hydrogen peroxide + Pyridoxal  (cytosol)
   Genes: WP_054773628.1

Pyridoxine Metabolism
1. Pyridoxal oxidase, EC 1.4.3.5
   2 Hydrogen peroxide + Pyridoxamine => 2 H2O + Ammonium + 0.5 O2 + Pyridoxal  (cytosol)

Carbon fixation
1. Ribulose-bisphosphate carboxylase, EC 4.1.1.39
   O2 + D-Ribulose 1,5-bisphosphate => 2-Phosphoglycolate + 3-Phospho-D-glycerate + 2 H+  (cytosol)

Glycine, serine and threonine metabolism
1. SER AL, EC 4.3.1.19
   L-Serine => H+ + Pyruvate + Ammonia  (cytosol)
   Genes: WP_054774040.1

Cofactor and Prosthetic Group Metabolism
1. Hydrogen peroxide reductase (thioredoxin), EC 1.11.1.16
   Hydrogen peroxide + Reduced thioredoxin => 2 H2O + Oxidized thioredoxin  (cytosol)
   Genes: WP_054773594.1 and WP_054773613.1

Amino acids and related molecules
1. 2 keto 4 methylthiobutyrate transamination
   L-Aspartate + 2-keto-4-methylthiobutyrate => L-Methionine + Oxaloacetate  (cytosol)